Pathway: Pentose and glucuronate interconversions - Cherax quadricarinatus (Australian red claw crayfish)
KEGG pathway cqd00040
Organism: Cherax quadricarinatus (Australian red claw crayfish) (Eukaryotes > Animals > other Arthropods > Crustaceans)
Genes are placed on KEGG's reference pathway by orthology. The organism may not use every step.
Class: Metabolism > Carbohydrate metabolism

Glucuronate pathway (uronate pathway) (module M00014, partly present)
(1) UDP-glucose <=> UDP-glucuronate. UDP-glucose + H2O + 2 NAD+ <=> UDP-glucuronate + 2 NADH + 2 H+ (R00286, EC 1.1.1.22). Catalysed by UDPglucose 6-dehydrogenase: sgl (128687340).
(2) UDP-glucuronate <=> beta-D-Glucuronoside. UDP-glucuronate + ROH <=> UDP + beta-D-Glucuronoside (R01383, EC 2.4.1.17). Catalysed by glucuronosyltransferase: 128687555, 128687643, 128689808, 128690506, 128690655, 128691070, 128696191, 128700465, 128701838, 128703104, 128703105, 128703106, 128703108, 128703110, 128703112, 128703120, 128703245, 128703246, 128704982, 128704983, 128705258, 128705781.
(3) beta-D-Glucuronoside => D-Glucuronate. H2O + beta-D-Glucuronoside <=> D-Glucuronate + Alcohol (R01478, EC 3.2.1.31). Catalysed by beta-glucuronidase: 128699474, 138852040.
(4) D-Glucuronate <=> L-Gulonate. Reaction R01481. No gene is listed for this step.
(5) L-Gulonate <=> 3-Dehydro-L-gulonate. L-Gulonate + NAD+ <=> 3-Dehydro-L-gulonate + NADH + H+ (R02640, EC 1.1.1.45). Catalysed by L-gulonate 3-dehydrogenase: Had1 (128688043).
(6) 3-Dehydro-L-gulonate <=> L-Xylulose. 3-Dehydro-L-gulonate <=> L-Xylulose + CO2 (R01905, EC 4.1.1.34). Catalysed by dehydro-L-gulonate decarboxylase: 128703762.
(7) L-Xylulose <=> Xylitol. Xylitol + NADP+ <=> L-Xylulose + NADPH + H+ (R01904, EC 1.1.1.10). Catalysed by L-xylulose reductase: 128694433.
(8) Xylitol <=> D-Xylulose. Xylitol + NAD+ <=> D-Xylulose + NADH + H+ (R01896, EC 1.1.1.14). Catalysed by L-iditol 2-dehydrogenase: 128688369, 128690536, 128690537, 138852929.
(9) D-Xylulose <=> D-Xylulose 5-phosphate. ATP + D-Xylulose <=> ADP + D-Xylulose 5-phosphate (R01639, EC 2.7.1.17). Catalysed by xylulokinase: 128690919.

Further reactions
* D-Glucose 1-phosphate => UDP-glucose. UTP + D-Glucose 1-phosphate <=> Diphosphate + UDP-glucose (R00289, EC 2.7.7.9). Catalysed by UTP--glucose-1-phosphate uridylyltransferase: 128685441, 128688420.
* D-Glucuronate <=> D-Glucuronate 1-phosphate. ATP + D-Glucuronate <=> ADP + D-Glucuronate 1-phosphate (R01476, EC 2.7.1.43). Catalysed by glucuronokinase: 128696427.
* Xylitol <=> D-Xylose. Xylitol + NADP+ <=> D-Xylose + NADPH + H+ (R01431, EC 1.1.1.21). Catalysed by aldehyde reductase: 128687895, 128687936, 128687937, 128687938, 128687940, 128687941.
* D-Xylose => D-Xylonolactone. D-Xylose + NADP+ <=> D-Xylonolactone + NADPH + H+ (R01430, EC 1.1.1.179). Catalysed by dihydrodiol dehydrogenase / D-xylose 1-dehydrogenase (NADP): 128700305.
* D-Xylose <=> D-Xylulose (R01432, EC 5.3.1.5). Catalysed by xylose isomerase: 128687158, 128692580, 128692582.
* D-Ribulose 5-phosphate <=> D-Xylulose 5-phosphate (R01529, EC 5.1.3.1). Catalysed by ribulose-phosphate 3-epimerase: Rpe (128692579).
* D-Ribulose <=> D-Ribulose 5-phosphate. ATP + D-Ribulose <=> ADP + D-Ribulose 5-phosphate (R01526, EC 2.7.1.47). Catalysed by D-ribulokinase: 138851877.
* L-Arabitol <=> L-Arabinose. L-Arabitol + NAD+ <=> L-Arabinose + NADH + H+ (R01758, EC 1.1.1.21). Catalysed by aldehyde reductase: 128687895, 128687936, 128687937, 128687938, 128687940, 128687941.
* L-Arabitol <=> L-Arabinose. L-Arabitol + NADP+ <=> L-Arabinose + NADPH + H+ (R01759, EC 1.1.1.21). Catalysed by aldehyde reductase: 128687895, 128687936, 128687937, 128687938, 128687940, 128687941.
* D-Ribitol 5-phosphate <=> CDP-ribitol. CTP + D-Ribitol 5-phosphate <=> Diphosphate + CDP-ribitol (R02921, EC 2.7.7.40). Catalysed by D-ribitol-5-phosphate cytidylyltransferase: 128688398.
